UDP-N-acetyl-alpha-D-glucosamine biosynthesis in Sulfurisphaera ohwakuensis

Class: Nucleotide-sugar biosynthesis. Proteins placed by automatic annotation (unreviewed entries).

Sub-pathway: UDP-N-acetyl-alpha-D-glucosamine from N-acetyl-alpha-D-glucosamine 1-phosphate
Step 1 of 1: UDP-N-acetylglucosamine diphosphorylase (EC 2.7.7.23); glucosamine-1-phosphate N-acetyltransferase (EC 2.3.1.157). Genes: D1869_02050 (A0A650CEL7)
  N-acetyl-alpha-D-glucosamine 1-phosphate + UTP + H(+) = UDP-N-acetyl-alpha-D-glucosamine + diphosphate [RHEA:13509]
  alpha-D-glucosamine 1-phosphate + acetyl-CoA = N-acetyl-alpha-D-glucosamine 1-phosphate + CoA + H(+) [RHEA:13725]
